Organism: Tepidimonas aquatica. Proteins placed by automatic annotation (unreviewed entries).

Member: ethanolamine ammonia-lyase (EC 4.3.1.7). Genes: eutC (Taqua_00758, A0A554WRT8)
  ethanolamine = acetaldehyde + NH4(+) [RHEA:15313]

Pathway: ethanolamine degradation (amine and polyamine degradation) in Tepidimonas aquatica.
